Reactions with no subsystem in Photobacterium phosphoreum (part 1 of 4)
Subsystem of Photobacterium_phosphoreum_S49_bc44_testmultiplegenomes (TheMEMOLab/SalmonMicrobialGenomeAtlas_SMGA), a genome-scale metabolic model of Photobacterium phosphoreum. It holds 324 reactions and 306 genes.

1. ferrocytochrome c hydrogen peroxide oxidoreductase, EC 1.11.1.5
   2 H+ + Hydrogen peroxide + 2 Ferrocytochrome c-553 <-> 2 H2O + 2 Ferricytochrome c-553  (cytosol)
   Genes: Photobacterium_phosphoreum_S49_bc44__testmultiplegenomes.RAST.CDS.3434

2. Ferrocytochrome c oxygen oxidoreductase, EC 1.7.2.1, 1.9.3.1
   4 H+ + O2 + 4 Ferrocytochrome c-553 -> 2 H2O + 4 Ferricytochrome c-553  (cytosol)
   Genes: Photobacterium_phosphoreum_S49_bc44__testmultiplegenomes.RAST.CDS.2041 or Photobacterium_phosphoreum_S49_bc44__testmultiplegenomes.RAST.CDS.2044 or Photobacterium_phosphoreum_S49_bc44__testmultiplegenomes.RAST.CDS.3324 or Photobacterium_phosphoreum_S49_bc44__testmultiplegenomes.RAST.CDS.2042

3. polyphosphate kinase, EC 2.7.4.1
   ATP + H+ + Diphosphate <-> ADP + Inorganic triphosphate  (cytosol)
   Genes: Photobacterium_phosphoreum_S49_bc44__testmultiplegenomes.RAST.CDS.1260

4. Triphosphate phosphohydrolase, EC 3.6.1.1, 3.6.1.25
   H2O + Inorganic triphosphate -> 2 H+ + Phosphate + Diphosphate  (cytosol)
   Genes: Photobacterium_phosphoreum_S49_bc44__testmultiplegenomes.RAST.CDS.1520

5. adenylate kinase Inorganic triphosphate
   AMP + Inorganic triphosphate <-> ADP + Diphosphate  (cytosol)
   Genes: Photobacterium_phosphoreum_S49_bc44__testmultiplegenomes.RAST.CDS.922

6. R_rxn42230, EC 2.5.1.17
   2 ATP + Reduced-Flavoproteins + 2 Cbi(II) <-> 3 H+ + 2 Inorganic triphosphate + 2 Adenosyl cobinamide + Oxidized-Flavoproteins  (cytosol)
   Genes: Photobacterium_phosphoreum_S49_bc44__testmultiplegenomes.RAST.CDS.1904 or Photobacterium_phosphoreum_S49_bc44__testmultiplegenomes.RAST.CDS.3048

7. D glucose 6 phosphate aldose ketose isomerase, EC 5.3.1.9
   D-Glucose 6-phosphate <-> D-Fructose 6-phosphate  (cytosol)
   Genes: Photobacterium_phosphoreum_S49_bc44__testmultiplegenomes.RAST.CDS.1629 or Photobacterium_phosphoreum_S49_bc44__testmultiplegenomes.RAST.CDS.1630

8. D mannose 6 phosphate aldose ketose isomerase, EC 5.3.1.8
   D-Mannose 6-phosphate <-> D-Fructose 6-phosphate  (cytosol)
   Genes: Photobacterium_phosphoreum_S49_bc44__testmultiplegenomes.RAST.CDS.2760 or Photobacterium_phosphoreum_S49_bc44__testmultiplegenomes.RAST.CDS.2778

9. Lactose galactohydrolase, EC 3.2.1.108, 3.2.1.23
   H2O + Lactose <-> D-Glucose + D-Galactose  (cytosol)
   Genes: Photobacterium_phosphoreum_S49_bc44__testmultiplegenomes.RAST.CDS.121

10. Cystathionine L homocysteine lyase deaminating, EC 4.4.1.8
   H2O + L-Cystathionine -> Ammonium + Pyruvate + L-Homocysteine  (cytosol)
   Genes: Photobacterium_phosphoreum_S49_bc44__testmultiplegenomes.RAST.CDS.367

11. CTP pyruvate 2 O phosphotransferase, EC 2.7.1.40
   Pyruvate + CTP -> H+ + Phosphoenolpyruvate + CDP  (cytosol)
   Genes: Photobacterium_phosphoreum_S49_bc44__testmultiplegenomes.RAST.CDS.1538 or Photobacterium_phosphoreum_S49_bc44__testmultiplegenomes.RAST.CDS.704 or Photobacterium_phosphoreum_S49_bc44__testmultiplegenomes.RAST.CDS.4173

12. ribonucleoside diphosphate reductase CDP glutaredoxin
   CDP + grxr <-> H2O + DCDP + grxo  (cytosol)
   Genes: Photobacterium_phosphoreum_S49_bc44__testmultiplegenomes.RAST.CDS.690

13. phosphoadenylyl sulfate reductase glutaredoxin, EC 1.8.4.8
   3'-Phosphoadenylyl sulfate + grxr <-> H+ + Adenosine 3',5'-bisphosphate + Sulfite + grxo  (cytosol)
   Genes: Photobacterium_phosphoreum_S49_bc44__testmultiplegenomes.RAST.CDS.690

14. ribonucleoside diphosphate reductase ADP glutaredoxin
   ADP + grxr <-> H2O + DADP + grxo  (cytosol)
   Genes: Photobacterium_phosphoreum_S49_bc44__testmultiplegenomes.RAST.CDS.690

15. Guanylate kinase
   H+ + GMP + DATP <-> GDP + DADP  (cytosol)
   Genes: Photobacterium_phosphoreum_S49_bc44__testmultiplegenomes.RAST.CDS.2070

16. ribonucleoside diphosphate reductase UDP glutaredoxin
   UDP + grxr <-> H2O + DUDP + grxo  (cytosol)
   Genes: Photobacterium_phosphoreum_S49_bc44__testmultiplegenomes.RAST.CDS.690

17. Adenosine 3 5 bisphosphate 3 phosphohydrolase, EC 3.1.3.7
   H2O + Adenosine 3',5'-bisphosphate -> Phosphate + AMP  (cytosol)
   Genes: Photobacterium_phosphoreum_S49_bc44__testmultiplegenomes.RAST.CDS.1751 or Photobacterium_phosphoreum_S49_bc44__testmultiplegenomes.RAST.CDS.1750 or Photobacterium_phosphoreum_S49_bc44__testmultiplegenomes.RAST.CDS.1599 or Photobacterium_phosphoreum_S49_bc44__testmultiplegenomes.RAST.CDS.1749

18. UTP pyruvate 2 O phosphotransferase, EC 2.7.1.40
   Pyruvate + UTP -> H+ + UDP + Phosphoenolpyruvate  (cytosol)
   Genes: Photobacterium_phosphoreum_S49_bc44__testmultiplegenomes.RAST.CDS.1538 or Photobacterium_phosphoreum_S49_bc44__testmultiplegenomes.RAST.CDS.4173 or Photobacterium_phosphoreum_S49_bc44__testmultiplegenomes.RAST.CDS.704

19. 3 Phospho D glyceroyl phosphate phosphohydrolase, EC 3.6.1.7
   H2O + 3-Phospho-D-glyceroyl phosphate -> H+ + Phosphate + 3-Phospho-D-glycerate  (cytosol)
   Genes: Photobacterium_phosphoreum_S49_bc44__testmultiplegenomes.RAST.CDS.3285 or Photobacterium_phosphoreum_S49_bc44__testmultiplegenomes.RAST.CDS.4363

20. Acetyl CoA maltose O acetyltransferase, EC 2.3.1.79
   Maltose + Acetyl-CoA -> CoA + Acetyl-maltose  (cytosol)
   Genes: Photobacterium_phosphoreum_S49_bc44__testmultiplegenomes.RAST.CDS.3513 or Photobacterium_phosphoreum_S49_bc44__testmultiplegenomes.RAST.CDS.4539

21. Dihydrolipoamide NAD plus oxidoreductase, EC 1.8.1.4
   NAD+ + Dihydrolipoamide <-> H+ + NADH + Lipoamide  (cytosol)
   Genes: Photobacterium_phosphoreum_S49_bc44__testmultiplegenomes.RAST.CDS.2357

22. 3 Hydroxy 2 methylpropanoate NAD plus oxidoreductase, EC 1.1.1.31
   NAD+ + 3-Hydroxy-2-methylpropanoate <-> H+ + NADH + 2-Methyl-3-oxopropanoate  (cytosol)
   Genes: Photobacterium_phosphoreum_S49_bc44__testmultiplegenomes.RAST.CDS.1934 or Photobacterium_phosphoreum_S49_bc44__testmultiplegenomes.RAST.CDS.1013 or Photobacterium_phosphoreum_S49_bc44__testmultiplegenomes.RAST.CDS.1012

23. O Succinylbenzoyl CoA 1 4 dihydroxy 2 naphthoate lyase, EC 4.1.3.36
   O-Succinylbenzoyl-CoA -> CoA + 1,4-Dihydroxy-2-naphthoate  (cytosol)
   Genes: Photobacterium_phosphoreum_S49_bc44__testmultiplegenomes.RAST.CDS.338

24. S 2 Aceto 2 hydroxybutanoate pyruvate lyase carboxylating, EC 2.2.1.6
   Hydroxy ethyl Thiamin diphosphate + 2-Oxobutanoate <-> Thiamine diphosphate + (S)-2-Aceto-2-hydroxybutanoate  (cytosol)
   Genes: (Photobacterium_phosphoreum_S49_bc44__testmultiplegenomes.RAST.CDS.1541 or Photobacterium_phosphoreum_S49_bc44__testmultiplegenomes.RAST.CDS.1871) and (Photobacterium_phosphoreum_S49_bc44__testmultiplegenomes.RAST.CDS.1872 or Photobacterium_phosphoreum_S49_bc44__testmultiplegenomes.RAST.CDS.1540)

25. GramNegativeBiomass auto biomass
   40.1102 ATP + 35.5403 H2O + 0.00280616 Thiamine diphosphate + 0.00280616 Riboflavin + 0.00280616 NAD+ + 0.00280616 Fe2+ + 0.00280616 Iron (Fe3+) + 0.00280616 NADP+ + 0.219088 L-Glutamate + 0.219088 L-Glutamine + 0.00280616 Reduced glutathione + 0.00280616 CoA + 0.0908319 UTP + 0.00280616 FMN + 0.00280616 FAD + 0.00280616 Pyridoxal 5'-phosphate + 0.127801 L-Methionine + 0.00280616 S-Adenosyl-L-methionine + 0.179456 L-Serine + 0.427934 L-Alanine + 0.00280616 Protoheme + 0.135407 GTP + 0.200831 L-Aspartate + 0.50987 Glycine + 0.00280616 UDP-N-acetyl-D-glucosamine + 0.285438 L-Lysine + 0.200831 L-Asparagine + 0.0841036 CTP + 0.00280616 Sulfate + 0.246697 L-Arginine + 0.0472019 L-Tryptophan + 0.154519 L-Phenylalanine + 0.120677 L-Tyrosine + 0.211073 L-Threonine + 0.0761465 L-Cysteine + 0.00280616 5,6,7,8-Tetrahydrofolate + 0.00280616 10-Formyltetrahydrofolate + 0.00280616 5-Methyltetrahydrofolate + 0.00280616 Biotin + 0.375389 L-Leucine + 0.0192909 DATP + 0.00280616 Putrescine + 0.0792636 L-Histidine + 0.352233 L-Valine + 0.184355 L-Proline + 0.00280616 Adenosylcobalamin + 0.0127538 DGTP + 0.00280616 Spermidine + 0.0192909 DTTP + 0.241799 L-Isoleucine + 0.0127538 DCTP + 0.00280616 Siroheme + 0.0250106 Undecaprenyl diphosphate + 0.00280616 Manganese + 0.00280616 Zinc + 0.00280616 Potassium + 0.00280616 ACP + 0.00280616 Calcium + 0.00280616 Copper + 0.00280616 Magnesium + 0.0311453 Phosphatidylethanolamine (dioctadecanoyl, n-C18:0) + 0.0311453 Phosphatidylglycerol (dioctadecanoyl, n-C18:0) + 0.00280616 Chloride + 0.00280616 Co2+ + 0.00280616 Ubiquinone-8 + 0.00280616 Menaquinone 8 + 0.00280616 2-Demethylmenaquinone 8 + 0.0250106 Core oligosaccharide lipid A + 0.0250106 PGP + 0.0311453 Cardiolipin (tetraoctadecanoyl, n-C18:0) + proteinsynth + dnarep + rnatrans -> 40 H+ + 40 ADP + 39.9972 Phosphate + Biomass: total + 0.484608 Diphosphate + 0.00280616 5,6-Dimethylbenzimidazole + 0.00280616 Cobinamide + 0.00280616 Apoprotein + 0.0250106 PGPm1  (cytosol)

26. Peptidoglycan subunit synthesis
   Undecaprenyl-diphospho-N-acetylmuramoyl-(N-acetylglucosamine)-L-ala-D-glu-meso-2,6-diaminopimeloyl-D-ala-D-ala + PGPm1 <-> Undecaprenyl diphosphate + PGP  (cytosol)
   Genes: Photobacterium_phosphoreum_S49_bc44__testmultiplegenomes.RAST.CDS.2155 or Photobacterium_phosphoreum_S49_bc44__testmultiplegenomes.RAST.CDS.2389 or Photobacterium_phosphoreum_S49_bc44__testmultiplegenomes.RAST.CDS.3948

27. ATP L selenomethione S adenosyltransferase, EC 2.5.1.6
   ATP + H2O + Selenomethionine -> H+ + Phosphate + Diphosphate + Se-Adenosylselenomethionine  (cytosol)
   Genes: Photobacterium_phosphoreum_S49_bc44__testmultiplegenomes.RAST.CDS.2414

28. dTDP 6 deoxy L mannose NADP plus 4 oxidoreductase, EC 1.1.1.133
   NADP+ + gdprmn <-> H+ + NADPH + gdpormn  (cytosol)
   Genes: Photobacterium_phosphoreum_S49_bc44__testmultiplegenomes.RAST.CDS.2823

29. Undecaprenyl diphospho N acetylmuramoyl N acetylglucosamine, EC 6.3.1.2
   ATP + Ammonium + Undecaprenyl-diphospho-N-acetylmuramoyl-(N-acetylglucosamine)-L-alanyl-D-glutamyl-L-lysyl-D-alanyl-D-alanine -> H+ + ADP + Phosphate + Undecaprenyl-diphospho-N-acetylmuramoyl-(N-acetylglucosamine)-L-alanyl-D-glutaminyl-L-lysyl-D-alanyl-D-alanine  (cytosol)
   Genes: Photobacterium_phosphoreum_S49_bc44__testmultiplegenomes.RAST.CDS.1776

30. Undecaprenyl diphospho N acetylmuramoyl N acetylglucosamine, EC 6.3.1.2
   ATP + Ammonium + Undecaprenyl-diphospho-N-acetylmuramoyl-(N-acetylglucosamine)-L-ala-D-glu-meso-2,6-diaminopimeloyl-D-ala-D-ala -> H+ + ADP + Phosphate + Undecaprenyl-diphospho-N-acetylmuramoyl-(N-acetylglucosamine)-L-alanyl-D-glutaminyl-meso-2,6-diaminopimeloyl-D-alanyl-D-alanine  (cytosol)
   Genes: Photobacterium_phosphoreum_S49_bc44__testmultiplegenomes.RAST.CDS.1776

31. R05613, EC 2.5.1.-, 2.5.1.33
   Isopentenyl diphosphate + All trans Pentaprenyl diphosphate -> H+ + Diphosphate + All trans Hexaprenyl diphosphate  (cytosol)
   Genes: Photobacterium_phosphoreum_S49_bc44__testmultiplegenomes.RAST.CDS.1580

32. R05612, EC 2.5.1.-, 2.5.1.30
   Isopentenyl diphosphate + All trans Hexaprenyl diphosphate -> H+ + Diphosphate + All-trans-Heptaprenyl diphosphate  (cytosol)
   Genes: Photobacterium_phosphoreum_S49_bc44__testmultiplegenomes.RAST.CDS.1580

33. nitric oxide NADPH2 oxygen oxidoreductase, EC 1.14.12.17
   2 O2 + NADH + 2 Nitric oxide -> H+ + NAD+ + 2 Nitrate  (cytosol)
   Genes: Photobacterium_phosphoreum_S49_bc44__testmultiplegenomes.RAST.CDS.1643

34. nitric oxide NADPH2 oxygen oxidoreductase, EC 1.14.12.17
   2 O2 + NADPH + 2 Nitric oxide -> H+ + NADP+ + 2 Nitrate  (cytosol)
   Genes: Photobacterium_phosphoreum_S49_bc44__testmultiplegenomes.RAST.CDS.1643

35. R06063
   H2O + 5-Hydroxyisourate -> H+ + CO2 + alltn_R  (cytosol)
   Genes: unknown gene

36. R06064
   H2O + 5-Hydroxyisourate -> H+ + CO2 + Allantoin  (cytosol)
   Genes: unknown gene

37. FACOAL140ISO, EC 6.2.1.3
   ATP + CoA + Fatty acid (Iso-C14:0) -> Diphosphate + AMP + itdcoa  (cytosol)
   Genes: Photobacterium_phosphoreum_S49_bc44__testmultiplegenomes.RAST.CDS.866 or Photobacterium_phosphoreum_S49_bc44__testmultiplegenomes.RAST.CDS.865 or Photobacterium_phosphoreum_S49_bc44__testmultiplegenomes.RAST.CDS.3969 or Photobacterium_phosphoreum_S49_bc44__testmultiplegenomes.RAST.CDS.1542

38. isotetradecanoyl glycerol 3 phosphate O acyltransferase, EC 2.3.1.15
   Glycerol 3-phosphate + itdcoa -> CoA + 1itdecg3p  (cytosol)
   Genes: Photobacterium_phosphoreum_S49_bc44__testmultiplegenomes.RAST.CDS.2038 or Photobacterium_phosphoreum_S49_bc44__testmultiplegenomes.RAST.CDS.2039

39. FACOAL150anteiso, EC 6.2.1.3
   ATP + CoA + Fatty acid (Anteiso-C15:0) -> Diphosphate + AMP + aipdcoa  (cytosol)
   Genes: Photobacterium_phosphoreum_S49_bc44__testmultiplegenomes.RAST.CDS.865 or Photobacterium_phosphoreum_S49_bc44__testmultiplegenomes.RAST.CDS.3969 or Photobacterium_phosphoreum_S49_bc44__testmultiplegenomes.RAST.CDS.1542 or Photobacterium_phosphoreum_S49_bc44__testmultiplegenomes.RAST.CDS.866

40. anteisopentadecanoyl glycerol 3 phosphate O acyltransferase, EC 2.3.1.15
   Glycerol 3-phosphate + aipdcoa -> CoA + 1aipdecg3p  (cytosol)
   Genes: Photobacterium_phosphoreum_S49_bc44__testmultiplegenomes.RAST.CDS.2038 or Photobacterium_phosphoreum_S49_bc44__testmultiplegenomes.RAST.CDS.2039

41. FACOAL150ISO, EC 6.2.1.3
   ATP + CoA + Fatty acid (Iso-C15:0) -> Diphosphate + AMP + ipdcoa  (cytosol)
   Genes: Photobacterium_phosphoreum_S49_bc44__testmultiplegenomes.RAST.CDS.1542 or Photobacterium_phosphoreum_S49_bc44__testmultiplegenomes.RAST.CDS.3969 or Photobacterium_phosphoreum_S49_bc44__testmultiplegenomes.RAST.CDS.865 or Photobacterium_phosphoreum_S49_bc44__testmultiplegenomes.RAST.CDS.866

42. isopentadecanoyl glycerol 3 phosphate O acyltransferase, EC 2.3.1.15
   Glycerol 3-phosphate + ipdcoa -> CoA + 1ipdecg3p  (cytosol)
   Genes: Photobacterium_phosphoreum_S49_bc44__testmultiplegenomes.RAST.CDS.2038 or Photobacterium_phosphoreum_S49_bc44__testmultiplegenomes.RAST.CDS.2039

43. FACOAL160ISO, EC 6.2.1.3
   ATP + CoA + Fatty acid (iso-C16:0) -> Diphosphate + AMP + ihdcoa  (cytosol)
   Genes: Photobacterium_phosphoreum_S49_bc44__testmultiplegenomes.RAST.CDS.1542 or Photobacterium_phosphoreum_S49_bc44__testmultiplegenomes.RAST.CDS.3969 or Photobacterium_phosphoreum_S49_bc44__testmultiplegenomes.RAST.CDS.865 or Photobacterium_phosphoreum_S49_bc44__testmultiplegenomes.RAST.CDS.866

44. isohexadecanoyl glycerol 3 phosphate O acyltransferase, EC 2.3.1.15
   Glycerol 3-phosphate + ihdcoa -> CoA + 1ihdecg3p  (cytosol)
   Genes: Photobacterium_phosphoreum_S49_bc44__testmultiplegenomes.RAST.CDS.2038 or Photobacterium_phosphoreum_S49_bc44__testmultiplegenomes.RAST.CDS.2039

45. FACOAL170anteiso, EC 6.2.1.3
   ATP + CoA + Fatty acid (Anteiso-C17:0) -> Diphosphate + AMP + aihpdcoa  (cytosol)
   Genes: Photobacterium_phosphoreum_S49_bc44__testmultiplegenomes.RAST.CDS.1542 or Photobacterium_phosphoreum_S49_bc44__testmultiplegenomes.RAST.CDS.865 or Photobacterium_phosphoreum_S49_bc44__testmultiplegenomes.RAST.CDS.3969 or Photobacterium_phosphoreum_S49_bc44__testmultiplegenomes.RAST.CDS.866

46. anteisoheptadecanoyl glycerol 3 phosphate O acyltransferase, EC 2.3.1.15
   Glycerol 3-phosphate + aihpdcoa -> CoA + 1aihpdecg3p  (cytosol)
   Genes: Photobacterium_phosphoreum_S49_bc44__testmultiplegenomes.RAST.CDS.2039 or Photobacterium_phosphoreum_S49_bc44__testmultiplegenomes.RAST.CDS.2038

47. FACOAL170ISO, EC 6.2.1.3
   ATP + CoA + Fatty acid (Iso-C17:0) -> Diphosphate + AMP + ihpdcoa  (cytosol)
   Genes: Photobacterium_phosphoreum_S49_bc44__testmultiplegenomes.RAST.CDS.866 or Photobacterium_phosphoreum_S49_bc44__testmultiplegenomes.RAST.CDS.1542 or Photobacterium_phosphoreum_S49_bc44__testmultiplegenomes.RAST.CDS.865 or Photobacterium_phosphoreum_S49_bc44__testmultiplegenomes.RAST.CDS.3969

48. isoheptadecanoyl glycerol 3 phosphate O acyltransferase, EC 2.3.1.15
   Glycerol 3-phosphate + ihpdcoa -> CoA + 1ihpdecg3p  (cytosol)
   Genes: Photobacterium_phosphoreum_S49_bc44__testmultiplegenomes.RAST.CDS.2038 or Photobacterium_phosphoreum_S49_bc44__testmultiplegenomes.RAST.CDS.2039

49. 2C methyl D erythritol 2 4 cyclodiphosphate dehydratase
   H+ + NADH + 2-C-methyl-D-erythritol 2,4-cyclodiphosphate -> H2O + NAD+ + 1-hydroxy-2-methyl-2-(E)-butenyl 4-diphosphate  (cytosol)
   Genes: unknown gene

50. 4 methyl 3 hydroxy hexanoyl ACP hydro lyase, EC 4.2.1.0
   4-methyl-3-hydroxy-hexanoyl-ACP <-> H2O + 4mthex2eACP  (cytosol)
   Genes: Photobacterium_phosphoreum_S49_bc44__testmultiplegenomes.RAST.CDS.2598 or Photobacterium_phosphoreum_S49_bc44__testmultiplegenomes.RAST.CDS.244

51. 6 methyl 3 hydroxy octanoyl ACP hydro lyase, EC 4.2.1.0
   6m3hocACP <-> H2O + 6mtoct2eACP  (cytosol)
   Genes: Photobacterium_phosphoreum_S49_bc44__testmultiplegenomes.RAST.CDS.244

52. 8 methyl 3 hydroxy decanoyl ACP hydro lyase, EC 4.2.1.0
   8m3hdcaACP <-> H2O + 8mtdec2eACP  (cytosol)
   Genes: Photobacterium_phosphoreum_S49_bc44__testmultiplegenomes.RAST.CDS.244

53. 10 methyl 3 hydroxy dodecanoyl ACP hydro lyase, EC 4.2.1.0
   10m3hddcaACP <-> H2O + 10mtddec2eACP  (cytosol)
   Genes: Photobacterium_phosphoreum_S49_bc44__testmultiplegenomes.RAST.CDS.2598 or Photobacterium_phosphoreum_S49_bc44__testmultiplegenomes.RAST.CDS.244

54. 12 methyl 3 hydroxy tetra decanoyl ACP hydro lyase, EC 4.2.1.0
   12m3hmyrsACP <-> H2O + 12mtmrs2eACP  (cytosol)
   Genes: Photobacterium_phosphoreum_S49_bc44__testmultiplegenomes.RAST.CDS.244

55. 14 methyl 3 hydroxy hexa decanoyl ACP hydro lyase, EC 4.2.1.0
   14m3hpalmACP <-> H2O + 14mtpalm2eACP  (cytosol)
   Genes: Photobacterium_phosphoreum_S49_bc44__testmultiplegenomes.RAST.CDS.2598 or Photobacterium_phosphoreum_S49_bc44__testmultiplegenomes.RAST.CDS.244

56. 5 methyl 3 hydroxy hexanoyl ACP hydro lyase, EC 4.2.1.0
   5m3hhexACP <-> H2O + 5mthex2eACP  (cytosol)
   Genes: Photobacterium_phosphoreum_S49_bc44__testmultiplegenomes.RAST.CDS.2598 or Photobacterium_phosphoreum_S49_bc44__testmultiplegenomes.RAST.CDS.244

57. 7 methyl 3 hydroxy octanoyl ACP hydro lyase, EC 4.2.1.0
   7m3hocACP <-> H2O + 7mtoct2eACP  (cytosol)
   Genes: Photobacterium_phosphoreum_S49_bc44__testmultiplegenomes.RAST.CDS.2598 or Photobacterium_phosphoreum_S49_bc44__testmultiplegenomes.RAST.CDS.244

58. 9 methyl 3 hydroxy decanoyl ACP hydro lyase, EC 4.2.1.0
   9m3hdcaACP <-> H2O + 9mtdec2eACP  (cytosol)
   Genes: Photobacterium_phosphoreum_S49_bc44__testmultiplegenomes.RAST.CDS.244

59. 11 methyl 3 hydroxy dodecanoyl ACP hydro lyase, EC 4.2.1.0
   11m3hddcaACP <-> H2O + 11mtddec2eACP  (cytosol)
   Genes: Photobacterium_phosphoreum_S49_bc44__testmultiplegenomes.RAST.CDS.244 or Photobacterium_phosphoreum_S49_bc44__testmultiplegenomes.RAST.CDS.2598

60. 13 methyl 3 hydroxy tetra decanoyl ACP hydro lyase, EC 4.2.1.0
   13m3hmyrsACP <-> H2O + 13mtmrs2eACP  (cytosol)
   Genes: Photobacterium_phosphoreum_S49_bc44__testmultiplegenomes.RAST.CDS.244

61. 15 methyl 3 hydroxy hexa decanoyl ACP hydro lyase, EC 4.2.1.0
   15m3hpalmACP <-> H2O + 15mtpalm2eACP  (cytosol)
   Genes: Photobacterium_phosphoreum_S49_bc44__testmultiplegenomes.RAST.CDS.244 or Photobacterium_phosphoreum_S49_bc44__testmultiplegenomes.RAST.CDS.2598

62. Acyl carrier protein acetyltransferase
   CoA + Myristoyl-ACP (n-C14:0ACP) <-> Tetradecanoyl-CoA (n-C14:0CoA) + ACP  (cytosol)
   Genes: Photobacterium_phosphoreum_S49_bc44__testmultiplegenomes.RAST.CDS.3058

63. stearyl ACP acyl carrier protein transferase, EC 2.3.1.3
   H+ + CoA + Octadecanoyl-ACP (n-C18:0ACP) <-> ACP + Stearoyl-CoA (n-C18:0CoA)  (cytosol)
   Genes: Photobacterium_phosphoreum_S49_bc44__testmultiplegenomes.RAST.CDS.3058

64. acyl acyl carrier protein synthetase n C14 1, EC 6.2.1.20
   ATP + ACP + Tetradecenoate (n-C14:1) -> 2 H+ + Diphosphate + AMP + Cis-tetradec-7-enoyl-[acyl-carrier protein] (n-C14:1)  (cytosol)
   Genes: Photobacterium_phosphoreum_S49_bc44__testmultiplegenomes.RAST.CDS.4043 or Photobacterium_phosphoreum_S49_bc44__testmultiplegenomes.RAST.CDS.3060 or Photobacterium_phosphoreum_S49_bc44__testmultiplegenomes.RAST.CDS.4044

65. glycerol 3 phosphate acyltransferase C14 1, EC 2.3.1.15
   2 H+ + Glycerol 3-phosphate + Cis-tetradec-7-enoyl-[acyl-carrier protein] (n-C14:1) -> ACP + 1-tetradec-7-enoyl-sn-glycerol 3-phosphate  (cytosol)
   Genes: (Photobacterium_phosphoreum_S49_bc44__testmultiplegenomes.RAST.CDS.2038 or Photobacterium_phosphoreum_S49_bc44__testmultiplegenomes.RAST.CDS.2039) or (Photobacterium_phosphoreum_S49_bc44__testmultiplegenomes.RAST.CDS.4044 or Photobacterium_phosphoreum_S49_bc44__testmultiplegenomes.RAST.CDS.4043 or Photobacterium_phosphoreum_S49_bc44__testmultiplegenomes.RAST.CDS.3060)

66. Lysophospholipase L1 2 acylglycerophosphotidate n C14 1 periplasm, EC 3.1.1.5
   H2O + 1-tetradec-7-enoyl-sn-glycerol 3-phosphate -> 2 H+ + Glycerol 3-phosphate + Tetradecenoate (n-C14:1)  (cytosol)
   Genes: Photobacterium_phosphoreum_S49_bc44__testmultiplegenomes.RAST.CDS.2008 or Photobacterium_phosphoreum_S49_bc44__testmultiplegenomes.RAST.CDS.3793

67. glycerol 3 phosphate acyltransferase C12 0, EC 2.3.1.15
   Glycerol 3-phosphate + Dodecanoyl-ACP (n-C12:0ACP) -> ACP + 1-dodecanoyl-sn-glycerol 3-phosphate  (cytosol)
   Genes: (Photobacterium_phosphoreum_S49_bc44__testmultiplegenomes.RAST.CDS.2038 or Photobacterium_phosphoreum_S49_bc44__testmultiplegenomes.RAST.CDS.2039) or (Photobacterium_phosphoreum_S49_bc44__testmultiplegenomes.RAST.CDS.4043 or Photobacterium_phosphoreum_S49_bc44__testmultiplegenomes.RAST.CDS.3060 or Photobacterium_phosphoreum_S49_bc44__testmultiplegenomes.RAST.CDS.4044)

68. Lysophospholipase L1 2 acylglycerophosphotidate n C12 0 periplasm, EC 3.1.1.5
   H2O + 1-dodecanoyl-sn-glycerol 3-phosphate <-> H+ + Glycerol 3-phosphate + Dodecanoate (n-C12:0)  (cytosol)
   Genes: Photobacterium_phosphoreum_S49_bc44__testmultiplegenomes.RAST.CDS.2008 or Photobacterium_phosphoreum_S49_bc44__testmultiplegenomes.RAST.CDS.3793

69. laurate acyl carrier protein ligase, EC 6.2.1.20
   ATP + ACP + Dodecanoate (n-C12:0) -> H+ + Diphosphate + AMP + Dodecanoyl-ACP (n-C12:0ACP)  (cytosol)
   Genes: (Photobacterium_phosphoreum_S49_bc44__testmultiplegenomes.RAST.CDS.4044 or Photobacterium_phosphoreum_S49_bc44__testmultiplegenomes.RAST.CDS.4043 or Photobacterium_phosphoreum_S49_bc44__testmultiplegenomes.RAST.CDS.3060) or (Photobacterium_phosphoreum_S49_bc44__testmultiplegenomes.RAST.CDS.3665 or Photobacterium_phosphoreum_S49_bc44__testmultiplegenomes.RAST.CDS.3666 or Photobacterium_phosphoreum_S49_bc44__testmultiplegenomes.RAST.CDS.2892 or Photobacterium_phosphoreum_S49_bc44__testmultiplegenomes.RAST.CDS.2891 or Photobacterium_phosphoreum_S49_bc44__testmultiplegenomes.RAST.CDS.2890)

70. Lysophospholipase L1 2 acylglycerophosphoethanolamine n C12 0 periplasm, EC 3.1.1.5
   H2O + 1-Acyl-sn-glycero-3-phosphoethanolamine (n-C12:0) <-> H+ + Sn-Glycero-3-phosphoethanolamine + Dodecanoate (n-C12:0)  (cytosol)
   Genes: Photobacterium_phosphoreum_S49_bc44__testmultiplegenomes.RAST.CDS.2008 or Photobacterium_phosphoreum_S49_bc44__testmultiplegenomes.RAST.CDS.3793

71. Lysophospholipase L1 2 acylglycerophosphoglycerol n C12 0 periplasm, EC 3.1.1.5
   H2O + 1-Acyl-sn-glycero-3-phosphoglycerol (n-C12:0) <-> H+ + Dodecanoate (n-C12:0) + Glycerophosphoglycerol  (cytosol)
   Genes: Photobacterium_phosphoreum_S49_bc44__testmultiplegenomes.RAST.CDS.2008 or Photobacterium_phosphoreum_S49_bc44__testmultiplegenomes.RAST.CDS.3793

72. Lysophospholipase L2 2 acylglycerophosphotidate n C12 0, EC 3.1.1.5
   H2O + 2-dodecanoyl-sn-glycerol 3-phosphate <-> 2 H+ + Glycerol 3-phosphate + Dodecanoate (n-C12:0)  (cytosol)
   Genes: Photobacterium_phosphoreum_S49_bc44__testmultiplegenomes.RAST.CDS.3793 or Photobacterium_phosphoreum_S49_bc44__testmultiplegenomes.RAST.CDS.2008

73. Lysophospholipase L2 2 acylglycerophosphoethanolamine n C12 0, EC 3.1.1.5
   H2O + 2-Acyl-sn-glycero-3-phosphoethanolamine (n-C12:0) <-> H+ + Sn-Glycero-3-phosphoethanolamine + Dodecanoate (n-C12:0)  (cytosol)
   Genes: Photobacterium_phosphoreum_S49_bc44__testmultiplegenomes.RAST.CDS.3793 or Photobacterium_phosphoreum_S49_bc44__testmultiplegenomes.RAST.CDS.2008

74. Lysophospholipase L2 2 acylglycerophosphoglycerol n C12 0, EC 3.1.1.5
   H2O + 2-Acyl-sn-glycero-3-phosphoglycerol (n-C12:0) <-> H+ + Dodecanoate (n-C12:0) + Glycerophosphoglycerol  (cytosol)
   Genes: Photobacterium_phosphoreum_S49_bc44__testmultiplegenomes.RAST.CDS.2008 or Photobacterium_phosphoreum_S49_bc44__testmultiplegenomes.RAST.CDS.3793

75. Glycerophosphodiester phosphodiesterase, EC 3.1.4.46
   H2O + Glycerophosphoglycerol -> H+ + Glycerol 3-phosphate + Glycerol  (cytosol)
   Genes: Photobacterium_phosphoreum_S49_bc44__testmultiplegenomes.RAST.CDS.4513

76. glycerol 3 phosphate acyltransferase C14 0, EC 2.3.1.15
   Glycerol 3-phosphate + Myristoyl-ACP (n-C14:0ACP) -> ACP + 1-tetradecanoyl-sn-glycerol 3-phosphate  (cytosol)
   Genes: Photobacterium_phosphoreum_S49_bc44__testmultiplegenomes.RAST.CDS.2039 or Photobacterium_phosphoreum_S49_bc44__testmultiplegenomes.RAST.CDS.2038

77. 1 tetradecanoyl sn glycerol 3 phosphate O acyltransferase n C14 0, EC 2.3.1.51
   H+ + Myristoyl-ACP (n-C14:0ACP) + 1-tetradecanoyl-sn-glycerol 3-phosphate -> ACP + 1,2-ditetradecanoyl-sn-glycerol 3-phosphate  (cytosol)
   Genes: Photobacterium_phosphoreum_S49_bc44__testmultiplegenomes.RAST.CDS.1508 or Photobacterium_phosphoreum_S49_bc44__testmultiplegenomes.RAST.CDS.1507

78. palmitate acyl carrier protein ligase, EC 6.2.1.20
   ATP + Hexadecanoate (n-C16:0) + ACP -> 2 H+ + Diphosphate + AMP + Palmitoyl-ACP (n-C16:0ACP)  (cytosol)
   Genes: Photobacterium_phosphoreum_S49_bc44__testmultiplegenomes.RAST.CDS.3665 or Photobacterium_phosphoreum_S49_bc44__testmultiplegenomes.RAST.CDS.3666 or Photobacterium_phosphoreum_S49_bc44__testmultiplegenomes.RAST.CDS.2892 or Photobacterium_phosphoreum_S49_bc44__testmultiplegenomes.RAST.CDS.2891 or Photobacterium_phosphoreum_S49_bc44__testmultiplegenomes.RAST.CDS.2890

79. 3 Oxooctodecanoyl ACP malonyl acyl carrier protein C acyltransferase decarboxylating, EC 2.3.1.0
   Palmitoyl-ACP (n-C16:0ACP) + Malonyl-[acyl-carrier protein] -> CO2 + ACP + 3ooctdecACP  (cytosol)
   Genes: Photobacterium_phosphoreum_S49_bc44__testmultiplegenomes.RAST.CDS.2849 or (Photobacterium_phosphoreum_S49_bc44__testmultiplegenomes.RAST.CDS.4610 or Photobacterium_phosphoreum_S49_bc44__testmultiplegenomes.RAST.CDS.3061) or Photobacterium_phosphoreum_S49_bc44__testmultiplegenomes.RAST.CDS.4055 or Photobacterium_phosphoreum_S49_bc44__testmultiplegenomes.RAST.CDS.4040

80. 3 Hydroxyoctodecanoyl ACP NADP plus oxidoreductase, EC 1.1.1.0
   H+ + NADPH + 3ooctdecACP <-> NADP+ + 3hoctdecACP  (cytosol)
   Genes: Photobacterium_phosphoreum_S49_bc44__testmultiplegenomes.RAST.CDS.3059

81. trans Octodec 2 enoyl ACP hydro lyase, EC 4.2.1.0
   3hoctdecACP <-> H2O + Trans-octadec-2-enoyl-[acyl-carrier protein]  (cytosol)
   Genes: Photobacterium_phosphoreum_S49_bc44__testmultiplegenomes.RAST.CDS.2598

82. 3 hydroxyacyl acyl carrier protein dehydratase n C18 0, EC 4.2.1.61
   (R)-3-Hydroxyoctadecanoyl-[acyl-carrier protein] <-> H2O + Trans-octadec-2-enoyl-[acyl-carrier protein]  (cytosol)
   Genes: Photobacterium_phosphoreum_S49_bc44__testmultiplegenomes.RAST.CDS.2598

83. acyl acyl carrier protein synthetase n C16 1, EC 6.2.1.20
   ATP + ACP + Hexadecenoate (n-C16:1) -> 2 H+ + Diphosphate + AMP + Cis-hexadec-9-enoyl-[acyl-carrier protein] (n-C16:1)  (cytosol)
   Genes: (Photobacterium_phosphoreum_S49_bc44__testmultiplegenomes.RAST.CDS.2890 or Photobacterium_phosphoreum_S49_bc44__testmultiplegenomes.RAST.CDS.2891 or Photobacterium_phosphoreum_S49_bc44__testmultiplegenomes.RAST.CDS.2892 or Photobacterium_phosphoreum_S49_bc44__testmultiplegenomes.RAST.CDS.3666 or Photobacterium_phosphoreum_S49_bc44__testmultiplegenomes.RAST.CDS.3665) or (Photobacterium_phosphoreum_S49_bc44__testmultiplegenomes.RAST.CDS.3060 or Photobacterium_phosphoreum_S49_bc44__testmultiplegenomes.RAST.CDS.4043 or Photobacterium_phosphoreum_S49_bc44__testmultiplegenomes.RAST.CDS.4044)

84. glycerol 3 phosphate acyltransferase C16 1, EC 2.3.1.15
   2 H+ + Glycerol 3-phosphate + Cis-hexadec-9-enoyl-[acyl-carrier protein] (n-C16:1) -> ACP + 1-hexadec-9-enoyl-sn-glycerol 3-phosphate  (cytosol)
   Genes: Photobacterium_phosphoreum_S49_bc44__testmultiplegenomes.RAST.CDS.2039 or Photobacterium_phosphoreum_S49_bc44__testmultiplegenomes.RAST.CDS.2038

85. Lysophospholipase L1 2 acylglycerophosphotidate n C16 1 periplasm, EC 3.1.1.5
   H2O + 1-hexadec-9-enoyl-sn-glycerol 3-phosphate <-> 2 H+ + Glycerol 3-phosphate + Hexadecenoate (n-C16:1)  (cytosol)
   Genes: Photobacterium_phosphoreum_S49_bc44__testmultiplegenomes.RAST.CDS.3793 or Photobacterium_phosphoreum_S49_bc44__testmultiplegenomes.RAST.CDS.2008

86. glycerol 3 phosphate acyltransferase C16 0, EC 2.3.1.15
   2 H+ + Glycerol 3-phosphate + Palmitoyl-ACP (n-C16:0ACP) -> ACP + 1-hexadecanoyl-sn-glycerol 3-phosphate  (cytosol)
   Genes: (Photobacterium_phosphoreum_S49_bc44__testmultiplegenomes.RAST.CDS.2039 or Photobacterium_phosphoreum_S49_bc44__testmultiplegenomes.RAST.CDS.2038) or (Photobacterium_phosphoreum_S49_bc44__testmultiplegenomes.RAST.CDS.4043 or Photobacterium_phosphoreum_S49_bc44__testmultiplegenomes.RAST.CDS.3060 or Photobacterium_phosphoreum_S49_bc44__testmultiplegenomes.RAST.CDS.4044)

87. Lysophospholipase L1 2 acylglycerophosphotidate n C16 0 periplasm, EC 3.1.1.5
   H2O + 1-hexadecanoyl-sn-glycerol 3-phosphate <-> 2 H+ + Glycerol 3-phosphate + Hexadecanoate (n-C16:0)  (cytosol)
   Genes: Photobacterium_phosphoreum_S49_bc44__testmultiplegenomes.RAST.CDS.2008 or Photobacterium_phosphoreum_S49_bc44__testmultiplegenomes.RAST.CDS.3793

88. glycerol 3 phosphate acyltransferase C18 0, EC 2.3.1.15
   H+ + Glycerol 3-phosphate + Octadecanoyl-ACP (n-C18:0ACP) -> ACP + 1-octadecanoyl-sn-glycerol 3-phosphate  (cytosol)
   Genes: Photobacterium_phosphoreum_S49_bc44__testmultiplegenomes.RAST.CDS.2039 or Photobacterium_phosphoreum_S49_bc44__testmultiplegenomes.RAST.CDS.2038

89. Lysophospholipase L1 2 acylglycerophosphotidate n C18 0 periplasm, EC 3.1.1.5
   H2O + 1-octadecanoyl-sn-glycerol 3-phosphate <-> H+ + Glycerol 3-phosphate + Octadecanoate (n-C18:0)  (cytosol)
   Genes: Photobacterium_phosphoreum_S49_bc44__testmultiplegenomes.RAST.CDS.3793 or Photobacterium_phosphoreum_S49_bc44__testmultiplegenomes.RAST.CDS.2008

90. glycerol 3 phosphate acyltransferase C18 1, EC 2.3.1.15
   2 H+ + Glycerol 3-phosphate + Cis-octadec-11-enoyl-[acyl-carrier protein] (n-C18:1) -> ACP + 1-octadec-11-enoyl-sn-glycerol 3-phosphate  (cytosol)
   Genes: Photobacterium_phosphoreum_S49_bc44__testmultiplegenomes.RAST.CDS.2039 or Photobacterium_phosphoreum_S49_bc44__testmultiplegenomes.RAST.CDS.2038

91. 1 octadec 7 enoyl sn glycerol 3 phosphate O acyltransferase n C18 1, EC 2.3.1.51
   H+ + 1-octadec-11-enoyl-sn-glycerol 3-phosphate + Cis-octadec-11-enoyl-[acyl-carrier protein] (n-C18:1) -> ACP + 1,2-dioctadec-11-enoyl-sn-glycerol 3-phosphate  (cytosol)
   Genes: Photobacterium_phosphoreum_S49_bc44__testmultiplegenomes.RAST.CDS.1507 or Photobacterium_phosphoreum_S49_bc44__testmultiplegenomes.RAST.CDS.1508